A KEGG organism pathway
Organism: Oncorhynchus mykiss (rainbow trout) (Eukaryotes > Animals > Fishes > other Teleostei)
Genes are placed on KEGG's reference pathway by orthology. The organism may not use every step.

Genes:
  110501832: 1-phosphatidylinositol 3-phosphate 5-kinase isoform X1 [K00921; EC 2.7.1.150]
  110520241: 1-phosphatidylinositol 3-phosphate 5-kinase isoform X1 [K00921; EC 2.7.1.150]
  lipf (110491379): gastric triacylglycerol lipase isoform X1 [K01052; EC 3.1.1.13]
  110498985: lysosomal acid lipase/cholesteryl ester hydrolase [K01052; EC 3.1.1.13]
  110489299: palmitoyl-protein thioesterase 1 [K01074; EC 3.1.2.22]
  110496041: lysosomal thioesterase PPT2-A [K01074; EC 3.1.2.22]
  ppt1 (110496141): palmitoyl-protein thioesterase 1 isoform X1 [K01074; EC 3.1.2.22]
  110516147: lysosomal thioesterase PPT2-A [K01074; EC 3.1.2.22]
  110519740: lysosomal thioesterase PPT2-A-like [K01074; EC 3.1.2.22]
  nagpa (110486709): N-acetylglucosamine-1-phosphodiester alpha-N-acetylglucosaminidase isoform X1 [K01125; EC 3.1.4.45]
  110506416: N-acetylgalactosamine-6-sulfatase-like [K01132; EC 3.1.6.4]
  110526298: N-acetylgalactosamine-6-sulfatase isoform X1 [K01132; EC 3.1.6.4]
  arsa (110496622): arylsulfatase A [K01134; EC 3.1.6.8]
  arsb (110509666): arylsulfatase B [K01135; EC 3.1.6.12]
  ids (110504761): iduronate 2-sulfatase isoform X1 [K01136; EC 3.1.6.13]
  gnsa (110511600): N-acetylglucosamine-6-sulfatase [K01137; EC 3.1.6.14]
  gnsb (110523334): glucosamine (N-acetyl)-6-sulfatase (Sanfilippo disease IIID), b [K01137; EC 3.1.6.14]
  118942865: N-acetylglucosamine-6-sulfatase-like [K01137; EC 3.1.6.14]
  110487810: deoxyribonuclease-2-alpha [K01158; EC 3.1.22.1]
  110515290: deoxyribonuclease-2-alpha [K01158; EC 3.1.22.1]
  neu1 (110487640): sialidase-1 isoform X1 [K01186; EC 3.2.1.18]
  110496100: sialidase-1 [K01186; EC 3.2.1.18]
  gla (110488985): alpha-galactosidase A isoform X1 [K01189; EC 3.2.1.22]
  manba (110498305): beta-mannosidase isoform X1 [K01192; EC 3.2.1.25]
  gusb (110533291): beta-glucuronidase [K01195; EC 3.2.1.31]
  110537844: beta-glucuronidase [K01195; EC 3.2.1.31]
  110490745: hyaluronidase PH-20 [K01197; EC 3.2.1.35]
  hyal3 (110492323): hyaluronidase-3 [K01197; EC 3.2.1.35]
  110492772: hyaluronidase-5-like [K01197; EC 3.2.1.35]
  110492782: hyaluronidase-4-like [K01197; EC 3.2.1.35]
  110492793: hyaluronidase-like [K01197; EC 3.2.1.35]
  110494019: hyaluronidase-2 [K01197; EC 3.2.1.35]
  110494654: hyaluronidase-2 [K01197; EC 3.2.1.35]
  hyal1 (110494655): hyaluronidase-1 isoform X1 [K01197; EC 3.2.1.35]
  110521336: hyaluronidase-5 [K01197; EC 3.2.1.35]
  hyal4 (110521337): hyaluronidase-4 [K01197; EC 3.2.1.35]
  110527809: hyaluronidase-2 [K01197; EC 3.2.1.35]
  110528441: hyaluronidase-2 isoform X1 [K01197; EC 3.2.1.35]
  si:dkey-72l14.3 (110532089): glyco_hydro_56 domain-containing protein [K01197; EC 3.2.1.35]
  gba1 (110520847): lysosomal acid glucosylceramidase isoform X1 [K01201; EC 3.2.1.45]
  galcb (110497649): galactocerebrosidase isoform X1 [K01202; EC 3.2.1.46]
  110490166: alpha-N-acetylgalactosaminidase [K01204; EC 3.2.1.49]
  110529695: alpha-N-acetylgalactosaminidase [K01204; EC 3.2.1.49]
  naglu (110491697): alpha-N-acetylglucosaminidase [K01205; EC 3.2.1.50]
  110487843: tissue alpha-L-fucosidase [K01206; EC 3.2.1.51]
  110496904: tissue alpha-L-fucosidase [K01206; EC 3.2.1.51]
  fuca2 (110497571): plasma alpha-L-fucosidase [K01206; EC 3.2.1.51]
  idua (110536216): alpha-L-iduronidase isoform X1 [K01217; EC 3.2.1.76]
  100136230: prepro-cathepsin C precursor [K01275; EC 3.4.14.1]
  110503180: dipeptidyl peptidase 1 [K01275; EC 3.4.14.1]
  tpp1 (110505207): tripeptidyl-peptidase 1 [K01279; EC 3.4.14.9]
  ctsbb (100135964): cathepsin B precursor [K01363; EC 3.4.22.1]
  110497560: cathepsin B [K01363; EC 3.4.22.1]
  ctsba (110505888): cathepsin B [K01363; EC 3.4.22.1]
  ctsla (100135965): cathepsin La precursor [K01365; EC 3.4.22.15]
  catl (100305208): Cathepsin L precursor [K01365; EC 3.4.22.15]
  110493171: cathepsin L1-like [K01365; EC 3.4.22.15]
  110498160: cathepsin L1 [K01365; EC 3.4.22.15]
  110504181: cathepsin 7-like [K01365; EC 3.4.22.15]
  110515925: cathepsin L1-like [K01365; EC 3.4.22.15]
  110519245: cathepsin L1-like isoform X1 [K01365; EC 3.4.22.15]
  cts12 (110521526): cathepsin L1 [K01365; EC 3.4.22.15]
  110522950: cathepsin L1-like isoform X1 [K01365; EC 3.4.22.15]
  110523893: cathepsin L1-like isoform X1 [K01365; EC 3.4.22.15]
  110523894: cathepsin L1-like isoform X1 [K01365; EC 3.4.22.15]
  110523896: cathepsin L1 [K01365; EC 3.4.22.15]
  ctsh (110495904): pro-cathepsin H [K01366; EC 3.4.22.16]
  110506772: pro-cathepsin H isoform X1 [K01366; EC 3.4.22.16]
  100136261: cathepsin S [K01368; EC 3.4.22.27]
  ctss2.1 (110487241): cathepsin S [K01368; EC 3.4.22.27]
  110498282: legumain isoform X1 [K01369; EC 3.4.22.34]
  lgmn (110505985): legumain [K01369; EC 3.4.22.34]
  ctsk (100136757): cathepsin K [K01371; EC 3.4.22.38]
  110514697: cathepsin K isoform X1 [K01371; EC 3.4.22.38]
  110489081: cathepsin F isoform X2 [K01373; EC 3.4.22.41]
  110504665: cathepsin F isoform X1 [K01373; EC 3.4.22.41]
  ctso (110488930): cathepsin O isoform X1 [K01374; EC 3.4.22.42]
  100136761: cathepsin D precursor [K01379; EC 3.4.23.5]
  110486128: cathepsin D [K01379; EC 3.4.23.5]
  110521353: LOW QUALITY PROTEIN: cathepsin D [K01379; EC 3.4.23.5]
  110538020: cathepsin D [K01379; EC 3.4.23.5]
  118936249: cathepsin D-like [K01379; EC 3.4.23.5]
  110499710: cathepsin D-like [K01382; EC 3.4.23.34]
  nots (118938828): cathepsin D-like [K01382; EC 3.4.23.34]
  aga (110488927): N(4)-(beta-N-acetylglucosaminyl)-L-asparaginase [K01444; EC 3.5.1.26]
  zgc:153169 (110502391): N(4)-(Beta-N-acetylglucosaminyl)-L-asparaginase isoform X1 [K01444; EC 3.5.1.26]
  sgsh (110485478): N-sulphoglucosamine sulphohydrolase [K01565; EC 3.10.1.1]
  110485486: N-sulphoglucosamine sulphohydrolase [K01565; EC 3.10.1.1]
  atp6v1h (110509182): V-type proton ATPase subunit H isoform X1 [K02144]
  110531054: V-type proton ATPase subunit H isoform X1 [K02144]
  110489677: V-type proton ATPase catalytic subunit A [K02145; EC 7.1.2.2]
  110510077: V-type proton ATPase catalytic subunit A [K02145; EC 7.1.2.2]
  110534093: V-type proton ATPase catalytic subunit A isoform X1 [K02145; EC 7.1.2.2]
  atp6v1ab (110535360): V-type proton ATPase catalytic subunit A [K02145; EC 7.1.2.2]
  atp6v0d1 (110512666): V-type proton ATPase subunit d 1 [K02146]
  110530063: V-type proton ATPase subunit d 1 [K02146]
  118944433: V-type proton ATPase subunit d 1 [K02146]
  100136607: V-type ATPase B subunit [K02147]
  atp6v1b2b (110509654): V-type proton ATPase subunit B, brain isoform [K02147]
  atp6v1b2a (110528102): V-type proton ATPase subunit B, kidney isoform [K02147]
  110485500: V-type proton ATPase subunit C 1-A [K02148]
  110511341: V-type proton ATPase subunit C 1-A [K02148]
  110522556: V-type proton ATPase subunit D [K02149]
  110529770: V-type proton ATPase subunit D [K02149]
  110490415: V-type proton ATPase subunit E 1 [K02150]
  110498193: V-type proton ATPase subunit E 1 [K02150]
  110500067: V-type proton ATPase subunit E 1 [K02150]
  vatf (100301716): Vacuolar ATP synthase subunit F [K02151]
  atp6v1f (110490208): V-type proton ATPase subunit F [K02151]
  vatg1 (100305271): Vacuolar ATP synthase subunit G 1 [K02152]
  atp6v1g1 (110509681): V-type proton ATPase subunit G 1 [K02152]
  atpv0e2 (110485583): V-type proton ATPase subunit e 2 [K02153]
  atp6v0e2 (110485584): V-type proton ATPase subunit e 2-like [K02153]
  110504600: V-type proton ATPase subunit e 1 isoform X2 [K02153]
  110533334: V-type proton ATPase subunit e 1 [K02153]
  118938718: V-type proton ATPase subunit e 1-like [K02153]
  110486264: V-type proton ATPase 116 kDa subunit a1 isoform X1 [K02154]
  110488719: V-type proton ATPase 116 kDa subunit a3 isoform X1 [K02154]
  110491694: V-type proton ATPase 116 kDa subunit a1 isoform X1 [K02154]
  110497434: V-type proton ATPase 116 kDa subunit a3 [K02154]
  110504437: V-type proton ATPase 116 kDa subunit a3 isoform X1 [K02154]
  110509909: V-type proton ATPase 116 kDa subunit a2 isoform X1 [K02154]
  110523699: V-type proton ATPase 116 kDa subunit a2 isoform X1 [K02154]
  110525727: V-type proton ATPase 116 kDa subunit a2 isoform X1 [K02154]
  tcirg1a (110533177): LOW QUALITY PROTEIN: V-type proton ATPase 116 kDa subunit a3 [K02154]
  110536098: V-type proton ATPase 116 kDa subunit a2 [K02154]
  110536549: V-type proton ATPase 116 kDa subunit a-like [K02154]
  110538197: V-type proton ATPase 116 kDa subunit a1 isoform X1 [K02154]
  atp6v0cb (100301811): ATPase H+ transporting V0 subunit cb [K02155]
  110498798: V-type proton ATPase 16 kDa proteolipid subunit [K02155]
  110521926: V-type proton ATPase 16 kDa proteolipid subunit [K02155]
  atp6v0ca (110537888): ATPase H+ transporting V0 subunit ca [K02155]
  atp6v0b (110508730): V-type proton ATPase 21 kDa proteolipid subunit [K03661]
  atp6v0b (110530320): V-type proton ATPase 21 kDa proteolipid subunit [K03661]
  110492046: V-type proton ATPase subunit S1 [K03662]
  110512774: V-type proton ATPase subunit S1 [K03662]
  110532624: V-type proton ATPase subunit S1 [K03662]
  110532877: V-type proton ATPase subunit S1-like isoform X1 [K03662]
  lamtor3 (100301852): ragulator complex protein LAMTOR3 [K04370]
  clta (110497422): clathrin light chain A isoform X2 [K04644]
  110533179: clathrin light chain A-like isoform X1 [K04644]
  110489248: clathrin light chain B-like isoform X1 [K04645]
  110504473: clathrin light chain B isoform X1 [K04645]
  110504016: clathrin heavy chain 1 isoform X1 [K04646]
  110507841: clathrin heavy chain 1 isoform X1 [K04646]
  110525817: clathrin heavy chain 1 isoform X1 [K04646]
  110533644: clathrin heavy chain 1 isoform X1 [K04646]
  cltcl1 (110536181): clathrin heavy chain 1 isoform X2 [K04646]
  cltca (110537481): clathrin heavy chain 1 isoform X1 [K04646]
  110485962: mucolipin-1 [K04992]
  110486502: mucolipin-1 isoform X1 [K04992]
  110493683: mucolipin-1 isoform X1 [K04992]
  110538285: mucolipin-1 isoform X1 [K04992]
  mcoln2 (110521962): mucolipin-2 isoform X1 [K04993]
  mcoln3a (110508541): mucolipin-3 [K04994]
  mcoln3b (110524709): mucolipin-3 isoform X1 [K04994]
  tlr3 (100136342): toll-like receptor 3 precursor [K05401]
  tlr9 (100170212): toll-like receptor 7 [K05404]
  tlr7 (110520615): toll-like receptor 7 [K05404]
  110536359: ATP-binding cassette sub-family A member 2 isoform X1 [K05642]
  abca5 (110502773): ATP-binding cassette, subfamily A (ABC1), member 5 [K05648]
  abcb9 (110525884): ATP-binding cassette, subfamily B (MDR/TAP), member 9 [K05656]
  110536270: ATP-binding cassette, subfamily B (MDR/TAP), member 9 [K05656]
  pla2g15 (110493961): group XV phospholipase A2 [K06129; EC 3.1.1.5]
  110512398: phospholipase A2 group XV [K06129; EC 3.1.1.5]
  cd63 (100136232): CD63 antigen [K06497]
  110485165: CD63 antigen-like [K06497]
  110532545: CD63 antigen [K06497]
  cd68 (110500783): macrosialin [K06501]
  110501332: lysosome-associated membrane glycoprotein 1 [K06528]
  lamp2 (110505175): lysosome-associated membrane glycoprotein 2 isoform X1 [K06528]
  lamp1a (110513718): lysosome-associated membrane glycoprotein 1 [K06528]
  110520557: lysosome-associated membrane glycoprotein 1 [K06528]
  110527165: lysosome-associated membrane glycoprotein 1 [K06528]
  110522366: sialomucin core protein 24 isoform X1 [K06546]
  cd164 (110529911): sialomucin core protein 24 isoform X1 [K06546]
  110521596: lysosome-associated membrane glycoprotein 3 [K06562]
  lamp3 (110524469): lysosomal-associated membrane protein 3 [K06562]
  igf2r (110522220): cation-independent mannose-6-phosphate receptor [K06564]
  110529599: cation-independent mannose-6-phosphate receptor isoform X1 [K06564]
  mtor (100136723): serine/threonine-protein kinase mTOR isoform X1 [K07203; EC 2.7.11.1]
  110485936: regulatory-associated protein of mTOR isoform X1 [K07204]
  110493661: regulatory-associated protein of mTOR isoform X1 [K07204]
  110494293: ras-related protein rab7 [K07897; EC 3.6.5.2]
  110494516: ras-related protein rab7 [K07897; EC 3.6.5.2]
  zgc:100918 (110509643): ras-related protein rab7 [K07897; EC 3.6.5.2]
  110523424: ras-related protein rab7 [K07897; EC 3.6.5.2]
  110527948: ras-related protein rab7 [K07897; EC 3.6.5.2]
  110528142: ras-related protein rab7 [K07897; EC 3.6.5.2]
  110536016: ras-related protein Rab-7a isoform X1 [K07897; EC 3.6.5.2]
  110492621: ADP-ribosylation factor-like protein 8A [K07955]
  110494583: ADP-ribosylation factor-like protein 8B-A [K07955]
  110494679: ADP-ribosylation factor-like protein 8B-A [K07955]
  110527792: ADP-ribosylation factor-like protein 8B-A [K07955]
  110528372: ADP-ribosylation factor-like protein 8A [K07955]
  110532278: ADP-ribosylation factor-like protein 8A [K07955]
  slc2a6 (110525324): MFS transporter, SP family, solute carrier family 2 (facilitated glucose transporter), member 6 [K08144]
  gnptab (110490418): N-acetylglucosamine-1-phosphotransferase subunits alpha/beta [K08239; EC 2.7.8.17]
  110500058: N-acetylglucosamine-1-phosphotransferase subunits alpha/beta [K08239; EC 2.7.8.17]
  110499175: target of rapamycin complex subunit lst8 [K08266]
  bloc1s4 (110488208): biogenesis of lysosome-related organelles complex 1 subunit 4 [K08366]
  110496367: biogenesis of lysosome-related organelles complex 1 subunit 4 [K08366]
  stx17 (110535741): syntaxin-17 isoform X1 [K08491]
  110535756: syntaxin-17 isoform X1 [K08491]
  snap29 (110531939): synaptosomal-associated protein 29 [K08509]
  100305243: vesicle-associated membrane protein 8 [K08512]
  vamp8 (110525878): vesicle-associated membrane protein 8 isoform X1 [K08512]
  110536264: vesicle-associated membrane protein 8 isoform X1 [K08512]
  vamp7 (110533238): vesicle-associated membrane protein 7 [K08515]
  cathy (100136231): cathepsin Y [K08568; EC 3.4.18.1]
  110510807: cathepsin Z [K08568; EC 3.4.18.1]
  ctsz (110528245): cathepsin Z isoform X1 [K08568; EC 3.4.18.1]
  110527898: transcription factor E3 [K09105]
  110531290: transcription factor E3 isoform X1 [K09105]
  gnptg (100305157): N-acetylglucosamine-1-phosphate transferase, gamma subunit [K10087]
  m6pr (110509143): cation-dependent mannose-6-phosphate receptor isoform X1 [K10089]
  110537283: cation-dependent mannose-6-phosphate receptor [K10089]
  110501396: toll-like receptor 8 [K10170]
  110509627: toll-like receptor 8 [K10170]
  110520614: toll-like receptor 8 [K10170]
  110523412: toll-like receptor 8 [K10170]
  hgsnat (110514029): heparan-alpha-glucosaminide N-acetyltransferase isoform X1 [K10532; EC 2.3.1.78]
  110515920: heparan-alpha-glucosaminide N-acetyltransferase isoform X1 [K10532; EC 2.3.1.78]
  si:dkey-192p21.6 (110532528): heparan-alpha-glucosaminide N-acetyltransferase isoform X1 [K10532; EC 2.3.1.78]
  telo2 (110499074): telomere length regulation protein TEL2 homolog isoform X1 [K11137]
  110506637: AP-2 complex subunit alpha-2 isoform X1 [K11824]
  110521915: AP-2 complex subunit alpha-2 isoform X1 [K11824]
  110526506: AP-2 complex subunit alpha-2 isoform X1 [K11824]
  ap2a1 (110537903): AP-2 complex subunit alpha-2 isoform X1 [K11824]
  ap2b1 (110533577): AP-2 complex subunit beta isoform X1 [K11825]
  110537549: AP-1 complex subunit beta-1 isoform X1 [K11825]
  ap2m1 (100301824): AP-2 complex subunit mu-1 [K11826]
  110490075: AP-2 complex subunit mu isoform X1 [K11826]
  110507349: AP-2 complex subunit mu-B isoform X1 [K11826]
  110508881: AP-2 complex subunit mu-A isoform X1 [K11826]
  110503499: AP-2 complex subunit sigma isoform X1 [K11827]
  ap2s1 (110507433): AP-2 complex subunit sigma isoform X1 [K11827]
  110489279: MFS transporter, ACS family, solute carrier family 17 (sodium-dependent inorganic phosphate cotransporter), member 5 [K12301]
  si:ch1073-513e17.1 (110496139): MFS transporter, ACS family, solute carrier family 17 (sodium-dependent inorganic phosphate cotransporter), member 5 [K12301]
  slc17a5 (110528550): MFS transporter, ACS family, solute carrier family 17 (sodium-dependent inorganic phosphate cotransporter), member 5 [K12301]
  110525636: ectonucleoside triphosphate diphosphohydrolase 4 isoform X1 [K12305; EC 3.6.1.6]
  entpd4 (110536003): ectonucleoside triphosphate diphosphohydrolase 4 isoform X1 [K12305; EC 3.6.1.6]
  mfsd8 (110500792): MFS transporter, DHA1 family, ceroid-lipofuscinosis neuronal protein 7 [K12307]
  mfsd8l1 (110527605): MFS transporter, DHA1 family, ceroid-lipofuscinosis neuronal protein 7 [K12307]
  mfsd8l2 (110530049): MFS transporter, DHA1 family, ceroid-lipofuscinosis neuronal protein 7 [K12307]
  glb1 (110534396): beta-galactosidase [K12309; EC 3.2.1.23]
  ctbs (110521957): di-N-acetylchitobiase [K12310; EC 3.2.1.-]
  110485343: lysosomal alpha-mannosidase isoform X1 [K12311; EC 3.2.1.24]
  man2b1 (110494921): lysosomal alpha-mannosidase isoform X1 [K12311; EC 3.2.1.24]
  110494869: lysosomal alpha-glucosidase [K12316; EC 3.2.1.20]
  gaa2 (110515478): lysosomal alpha-glucosidase isoform X1 [K12316; EC 3.2.1.20]
  gaa (110539035): lysosomal alpha-glucosidase-like isoform X1 [K12316; EC 3.2.1.20]
  118938328: lysosomal alpha-glucosidase-like isoform X1 [K12316; EC 3.2.1.20]
  110497461: acid ceramidase [K12348; EC 3.5.1.23]
  110534407: acid ceramidase [K12348; EC 3.5.1.23]
  smpd1 (110510283): sphingomyelin phosphodiesterase [K12350; EC 3.1.4.12]
  110498052: protein CLN8 [K12360]
  110505396: protein CLN8 [K12360]
  hexa (110501501): beta-hexosaminidase subunit alpha isoform X1 [K12373; EC 3.2.1.52]
  hexb (110509581): beta-hexosaminidase subunit beta isoform X1 [K12373; EC 3.2.1.52]
  110523365: beta-hexosaminidase subunit beta isoform X1 [K12373; EC 3.2.1.52]
  110499505: prosaposin isoform X1 [K12382]
  110523692: prosaposin isoform X1 [K12382]
  gm2a (110489218): ganglioside GM2 activator [K12383]
  scarb2a (110525434): lysosome membrane protein 2a isoform X1 [K12384]
  110508551: Niemann-Pick C1 protein [K12385]
  npc1 (110530510): Niemann-Pick C1 protein [K12385]
  110503198: cystinosin [K12386]
  ctns (110524220): cystinosin [K12386]
  110490779: sortilin [K12388]
  110492692: sortilin [K12388]
  si:dkey-159a18.1 (110499876): sortilin [K12388]
  sort1a (110528030): sortilin [K12388]
  110531272: sortilin [K12388]
  cln3 (110539088): battenin [K12389]
  cln5 (110501239): ceroid-lipofuscinosis neuronal protein 5 [K12390]
  110506526: AP-1 complex subunit gamma-1 isoform X1 [K12391]
  ap1g2 (110508475): AP-1 complex subunit gamma-like 2 [K12391]
  110526405: AP-1 complex subunit gamma-1 isoform X1 [K12391]
  110530615: AP-1 complex subunit gamma-1 isoform X1 [K12391]
  110525722: AP-1 complex subunit beta-1 isoform X3 [K12392]
  ap1b1 (110536093): AP-1 complex subunit beta-1 isoform X1 [K12392]
  110485639: AP-1 complex subunit mu-2 [K12393]
  110485640: AP-1 complex subunit mu-2 [K12393]
  110501398: AP-1 complex subunit mu-1 isoform X2 [K12393]
  ap1m3 (110521818): AP-1 complex subunit mu-1 [K12393]
  110524206: AP-1 complex subunit mu-1 [K12393]
  ap1m3 (110524754): adaptor related protein complex 1 subunit mu 3 isoform X1 [K12393]
  110495424: AP-1 complex subunit sigma-2 isoform X1 [K12394]
  110500365: AP-1 complex subunit sigma-1A isoform X2 [K12394]
  110508341: AP-1 complex subunit sigma-2 isoform X1 [K12394]
  110524909: AP-1 complex subunit sigma-2 isoform X1 [K12394]
  110530803: AP-1 complex subunit sigma-2 isoform X2 [K12394]
  110531465: AP-1 complex subunit sigma-1A isoform X1 [K12394]
  118936565: AP-1 complex subunit sigma-2 isoform X1 [K12394]
  110503382: AP-1 complex subunit sigma-3 [K12395]
  110521469: AP-3 complex subunit delta-1 isoform X1 [K12396]
  110524334: AP-3 complex subunit delta-1 isoform X1 [K12396]
  ap3b2 (110491473): AP-3 complex subunit beta-2 isoform X1 [K12397]
  110509669: AP-3 complex subunit beta-1 [K12397]
  ap3b1a (110523451): AP-3 complex subunit beta-1 isoform X1 [K12397]
  110502228: AP-3 complex subunit mu-1 [K12398]
  110525861: AP-3 complex subunit mu-2 [K12398]
  110536244: AP-3 complex subunit mu-2 isoform X1 [K12398]
  100305255: AP-3 complex subunit sigma-1 [K12399]
  ap3s2 (110518866): AP-3 complex subunit sigma-2 isoform X1 [K12399]
  ap3s1 (110525261): AP-3 complex subunit sigma-1 [K12399]
  118965014: AP-3 complex subunit sigma-2 isoform X1 [K12399]
  ap4e1 (110521203): AP-4 complex subunit epsilon-1 [K12400]
  ap4b1 (110512846): AP-4 complex subunit beta-1 [K12401]
  ap4m1 (110533710): AP-4 complex subunit mu-1 [K12402]
  ap4s1 (110497698): AP-4 complex subunit sigma-1 [K12403]
  110485693: ADP-ribosylation factor-binding protein GGA1 isoform X1 [K12404]
  110485812: ADP-ribosylation factor-binding protein GGA3 [K12404]
  110486434: ADP-ribosylation factor-binding protein GGA1 isoform X1 [K12404]
  110486867: ADP-ribosylation factor-binding protein GGA3 isoform X1 [K12404]
  110486869: ADP-ribosylation factor-binding protein GGA3-like [K12404]
  110493339: ADP-ribosylation factor-binding protein GGA2 isoform X1 [K12404]
  110493360: ADP-ribosylation factor-binding protein GGA2 isoform X1 [K12404]
  110493446: ADP-ribosylation factor-binding protein GGA1 isoform X1 [K12404]
  110493558: ADP-ribosylation factor-binding protein GGA3 [K12404]
  110538353: ADP-ribosylation factor-binding protein GGA1 [K12404]
  si:ch211-122f10.4 (110506581): lysosomal protective protein [K13289; EC 3.4.16.5]
  ctsa (110528562): lysosomal protective protein [K13289; EC 3.4.16.5]
  npc2.1 (100301847): Niemann-Pick C2 protein [K13443]
  sumf1 (110494245): formylglycine-generating enzyme isoform X1 [K13444; EC 1.8.3.7]
  tpcn2 (110506399): two pore calcium channel protein 2 [K14077]
  110526229: two pore calcium channel protein 2 [K14077]
  110489216: proton-coupled amino acid transporter 1 [K14209]
  110504544: proton-coupled amino acid transporter 1 isoform X1 [K14209]
  slc36a4 (110507984): proton-coupled amino acid transporter 4 isoform X1 [K14209]
  110485686: tartrate-resistant acid phosphatase type 5 [K14379; EC 3.1.3.2]
  110487282: tartrate-resistant acid phosphatase type 5 [K14379; EC 3.1.3.2]
  110489538: tartrate-resistant acid phosphatase type 5 [K14379; EC 3.1.3.2]
  110535486: tartrate-resistant acid phosphatase type 5 isoform X1 [K14379; EC 3.1.3.2]
  110506315: lysosomal acid phosphatase isoform X1 [K14410; EC 3.1.3.2]
  110526193: lysosomal acid phosphatase isoform X1 [K14410; EC 3.1.3.2]
  110525590: solute carrier family 15 (peptide/histidine transporter), member 3/4 [K14638]
  slc15a4 (110535956): solute carrier family 15 (peptide/histidine transporter), member 3/4 [K14638]
  slc38a9 (110523173): solute carrier family 38 (sodium-coupled neutral amino acid transporter), member 9 [K14995]
  110516128: transcription factor EB-like isoform X1 [K15590]
  tfeb (110528026): transcription factor EB isoform X1 [K15590]
  110486650: uncharacterized protein LOC110486650 [K16184]
  110538608: uncharacterized protein LOC110538608 [K16184]
  rraga (110537314): Ras-related GTP-binding protein A/B [K16185]
  110488075: ras-related GTP-binding protein C [K16186]
  110488952: ras-related GTP-binding protein C [K16186]
  xip (100301744): ragulator complex protein LAMTOR5 [K16344]
  lamtor5 (110532799): ragulator complex protein LAMTOR5 [K16344]
  bloc1s2 (110521636): biogenesis of lysosome-related organelles complex 1 subunit 2 [K16750]
  110524517: biogenesis of lysosome-related organelles complex 1 subunit 2 isoform X1 [K16750]
  110525757: two pore calcium channel protein 1 isoform X1 [K16896]
  tpcn1 (110536131): two pore calcium channel protein 1 isoform X1 [K16896]
  110499405: vacuolar protein sorting-associated protein 26A [K18466]
  vps26a (110502728): vacuolar protein sorting-associated protein 26A [K18466]
  110503967: vacuolar protein sorting-associated protein 26B-like [K18466]
  110507810: vacuolar protein sorting-associated protein 26B-like isoform X1 [K18466]
  110533524: vacuolar protein sorting-associated protein 26B-like [K18466]
  110537618: vacuolar protein sorting-associated protein 26B-like [K18466]
  110509732: vacuolar protein sorting-associated protein 29 isoform X1 [K18467]
  110523521: vacuolar protein sorting-associated protein 29 isoform X2 [K18467]
  vps35 (110506366): vacuolar protein sorting-associated protein 35 isoform X1 [K18468]
  110526263: vacuolar protein sorting-associated protein 35 isoform X1 [K18468]
  ap5b1 (110494378): AP-5 complex subunit beta-1 [K19022]
  ap5s1 (110512402): AP-5 complex subunit sigma-1 [K19024]
  spg11 (110491815): spatacsin [K19026]
  zfyve26 (110505999): zinc finger FYVE domain-containing protein 26 [K19027]
  litaf (100305217): lipopolysaccharide-induced tumor necrosis factor-alpha factor [K19363]
  110486939: lipopolysaccharide-induced tumor necrosis factor-alpha factor homolog [K19363]
  110516674: lipopolysaccharide-induced tumor necrosis factor-alpha factor [K19363]
  110516790: lipopolysaccharide-induced tumor necrosis factor-alpha factor homolog [K19363]
  110525386: vacuolar protein sorting-associated protein 13A isoform X1 [K19525]
  110526849: vacuolar protein sorting-associated protein 13C isoform X1 [K19525]
  vps13c (110526851): vacuolar protein sorting-associated protein 13C isoform X1 [K19525]
  110535782: vacuolar protein sorting-associated protein 13A isoform X1 [K19525]
  110488289: SNARE-associated protein Snapin isoform X2 [K20002]
  110496301: SNARE-associated protein Snapin [K20002]
  110492309: oxysterol-binding protein-related protein 2 isoform X1 [K20174]
  110492742: oxysterol-binding protein-related protein 2 isoform X1 [K20174]
  110508175: oxysterol-binding protein-related protein 1 isoform X1 [K20174]
  110521521: oxysterol-binding protein-related protein 1-like isoform X3 [K20174]
  osbpl1a (110524387): oxysterol-binding protein-related protein 1 isoform X2 [K20174]
  110530412: oxysterol-binding protein-related protein 1-like [K20174]
  110532099: oxysterol-binding protein-related protein 2 [K20174]
  vps11 (110537641): vacuolar protein sorting-associated protein 11 homolog [K20179]
  110495616: vacuolar protein sorting-associated protein 16 homolog [K20180]
  110495617: vacuolar protein sorting-associated protein 16 homolog [K20180]
  vps18 (110522616): vacuolar protein sorting-associated protein 18 homolog [K20181]
  110529288: vacuolar protein sorting-associated protein 18 homolog isoform X1 [K20181]
  110525686: vacuolar protein sorting-associated protein 33A [K20182]
  110536052: vacuolar protein sorting-associated protein 33A isoform X1 [K20182]
  110498297: vam6/Vps39-like protein isoform X1 [K20183]
  110504288: vam6/Vps39-like protein isoform X1 [K20183]
  vps41 (110489923): vacuolar protein sorting-associated protein 41 homolog [K20184]
  110535636: vacuolar protein sorting-associated protein 41 homolog [K20184]
  bloc1s1 (110494789): biogenesis of lysosome-related organelles complex 1 subunit 1 isoform X1 [K20185]
  110528584: biogenesis of lysosome-related organelles complex 1 subunit 1 isoform X2 [K20185]
  bloc1s3 (100301767): Biogenesis of lysosome-related organelles complex-1 subunit 3 [K20186]
  110507457: biogenesis of lysosome-related organelles complex 1 subunit 3-like [K20186]
  bloc1s5 (110489761): biogenesis of lysosome-related organelles complex 1 subunit 5 [K20187]
  pldn (100301760): pallidin [K20188]
  110518754: biogenesis of lysosome-related organelles complex 1 subunit 6 isoform X1 [K20188]
  110488211: dysbindin-like [K20189]
  110492401: dysbindin [K20189]
  110494537: dysbindin isoform X1 [K20189]
  110496364: dysbindin isoform X1 [K20189]
  dtnbp1a (110506432): dysbindin-A isoform X1 [K20189]
  110527928: dysbindin isoform X1 [K20189]
  mapip (100301804): ragulator complex protein LAMTOR2 [K20398]
  110487507: ragulator complex protein LAMTOR2 [K20398]
  lamtor4 (110490209): ragulator complex protein LAMTOR4 [K20399]
  110500257: ragulator complex protein LAMTOR4 [K20399]
  deptor (110507039): DEP domain-containing mTOR-interacting protein isoform X1 [K20402]
  si:dkeyp-97e7.9 (110527906): DEP domain-containing mTOR-interacting protein isoform X1 [K20402]
  tti1 (110492198): TELO2-interacting protein 1 homolog [K20403]
  110497465: oxysterol-binding protein 1 isoform X3 [K20456]
  110534402: oxysterol-binding protein 1 isoform X1 [K20456]
  100136345: OORP [K20463]
  110486157: oxysterol-binding protein-related protein 7 isoform X1 [K20463]
  110487969: oxysterol-binding protein-related protein 3 isoform X1 [K20463]
  110496582: oxysterol-binding protein-related protein 3 isoform X3 [K20463]
  110499123: oxysterol-binding protein-related protein 7-like [K20463]
  110502171: oxysterol-binding protein-related protein 6 isoform X1 [K20463]
  osbpl3b (110515064): oxysterol-binding protein-related protein 3 isoform X1 [K20463]
  osbpl6 (110520140): oxysterol-binding protein-related protein 6 isoform X3 [K20463]
  110538081: oxysterol-binding protein-related protein 7 isoform X1 [K20463]
  osbpl5 (110490679): oxysterol-binding protein-related protein 5 isoform X1 [K20464]
  110492398: kxDL motif-containing protein 1 [K20818]
  110521269: kxDL motif-containing protein 1 [K20818]
  borcs5 (110499789): BLOC-1-related complex subunit 5 [K20819]
  110492313: BLOC-1-related complex subunit 6 [K20820]
  borcs6 (110532090): BLOC-1-related complex subunit 6 [K20820]
  borcs7 (110521864): BLOC-1-related complex subunit 7 [K20821]
  borcs8 (110506565): BLOC-1-related complex subunit 8 isoform X1 [K20822]
  nramp-alpha (100135867): natural resistance-associated macrophage protein 2 [K21398]
  slc11a2 (100135868): natural resistance-associated macrophage protein 2 [K21398]
  110492017: natural resistance-associated macrophage protein 2 [K21398]
  fig4a (110522370): phosphatidylinositol 3,5-bisphosphate 5-phosphatase [K22913; EC 3.1.3.-]
  plekhm1 (110491541): pleckstrin homology domain-containing family M member 1 [K23282]
  110498830: pleckstrin homology domain-containing family M member 1 isoform X1 [K23282]
  110522356: osteopetrosis-associated transmembrane protein 1 isoform X1 [K23863]
  110529917: osteopetrosis-associated transmembrane protein 1 isoform X1 [K23863]
  110515651: dmX-like protein 2 isoform X1 [K24155]
  110515873: dmX-like protein 2 isoform X1 [K24155]
  dmxl1 (110525262): dmX-like protein 1 isoform X1 [K24155]
  rogdi (110487135): protein rogdi homolog isoform X1 [K24628]
  wdr7 (110523124): WD repeat-containing protein 7 isoform X1 [K24738]
  tmem175 (110536476): TMEM175 potassium channel family protein [K24915]
  si:ch211-15d5.11 (110498387): nuclear receptor coactivator 7-like [K25442]
  110505294: oxidation resistance protein 1 isoform X1 [K25442]
  110522337: nuclear receptor coactivator 7 isoform X1 [K25442]
  110529710: nuclear receptor coactivator 7 isoform X1 [K25442]
  lyset (110529744): transmembrane protein 251 [K26747]

The pathway described above: Lysosome - Oncorhynchus mykiss (rainbow trout)
KEGG pathway omy04142
Class: Cellular Processes > Transport and catabolism
